MapMan bin: RNA processing > organelle machinery > pre-mRNA splicing > mitochondrial RNA splicing > group-II intron splicing > splicing factor (MISF74)
Species: Phyllostachys edulis
Database: MapMan bin assignment (PLAZA 5.0)
Identifier: 16.11.4.2.1.12
Parent bin: RNA processing > organelle machinery > pre-mRNA splicing > mitochondrial RNA splicing > group-II intron splicing

Genes assigned to this bin (1):
- PH02Gene46357
